Citric Acid Cycle in Mycobacterium xenopi DSM 43995
Subsystem of EMBL GEMs Mycobacterium xenopi DSM 43995, a genome-scale metabolic model of Mycobacterium xenopi DSM 43995. It holds 16 reactions and 20 genes.
The model file names no subsystems; reactions are grouped by the subsystem or pathway that their identifiers have in BiGG, VMH, KEGG or MetaCyc, so a group may be only a fragment of its pathway.

1. Oxoglutarate dehydrogenase (dihydrolipoamide S-succinyltransferase) (AKGDb), EC 2.3.1.61
   CoA + S Succinyldihydrolipoamide -> Succinyl-CoA + Dihydrolipoamide  (cytosol)
   Genes: WP_085195835.1

2. Succinyl-CoA synthetase (ADP-forming) (SUCOAS), EC 6.2.1.5
   ATP + CoA + Succinate <-> ADP + Phosphate + Succinyl-CoA  (cytosol)
   Genes: WP_003922822.1 and WP_085193645.1

3. Fumarate reductase (FRD3), EC 1.3.99.1
   2-Demethylmenaquinol 8 + Fumarate -> 2-Demethylmenaquinone 8 + Succinate  (cytosol)
   Genes: (WP_003919182.1 and WP_003919183.1 and WP_081485248.1 and WP_085197211.1) or (WP_003919182.1 and WP_004571741.1 and WP_081485248.1 and WP_085197211.1) or (WP_003919182.1 and WP_004571742.1 and WP_081485248.1 and WP_085197211.1)

4. Fumarase (FUM), EC 4.2.1.2
   Fumarate + H2O <-> L-Malate  (cytosol)
   Genes: WP_003920550.1

5. Malate dehydrogenase (MDH), EC 1.1.1.37
   L-Malate + NAD+ <-> H+ + NADH + Oxaloacetate  (cytosol)
   Genes: WP_003922364.1

6. Citrate synthase (CS), EC 2.3.3.3
   Acetyl-CoA + H2O + Oxaloacetate -> Citrate + CoA + H+  (cytosol)
   Genes: WP_085194646.1 or WP_085194648.1

7. Aconitase (ACONT), EC 4.2.1.3
   Citrate <-> Isocitrate  (cytosol)
   Genes: WP_039889931.1

8. Aconitase (half-reaction B, Isocitrate hydro-lyase) (ACONTb), EC 4.2.1.3
   Cis-Aconitate + H2O <-> Isocitrate  (cytosol)
   Genes: WP_085198650.1

9. Isocitrate dehydrogenase (NADP) (ICDHyr), EC 1.1.1.42
   Isocitrate + NADP+ <-> 2-Oxoglutarate + CO2 + NADPH  (cytosol)
   Genes: WP_003919197.1

10. 2 oxoglutarate decarboxylase (OXGDC), EC 4.1.1.71
   2-Oxoglutarate + H+ -> CO2 + Succinic semialdehyde  (cytosol)
   Genes: WP_085197670.1

11. Aconitase (half-reaction A, Citrate hydro-lyase) (ACONTa), EC 4.2.1.3
   Citrate <-> Cis-Aconitate + H2O  (cytosol)
   Genes: WP_085198650.1

12. Citrate lyase (CITL), EC 4.1.3.6
   Citrate -> Acetate + Oxaloacetate  (cytosol)
   Genes: WP_085195523.1

13. Malate dehydrogenase (ubiquinone 8 as acceptor) (MDH2)
   L-Malate + Ubiquinone-8 -> Oxaloacetate + Ubiquinol-8  (cytosol)
   Genes: WP_085195025.1

14. Malate dehydrogenase (menaquinone 8 as acceptor) (MDH3)
   L-Malate + Menaquinone 8 -> Menaquinol 8 + Oxaloacetate  (cytosol)
   Genes: WP_085195025.1

15. Fumarate reductase (FRD2)
   Fumarate + Menaquinol 8 -> Menaquinone 8 + Succinate  (cytosol)
   Genes: (WP_003919182.1 and WP_003919183.1 and WP_081485248.1 and WP_085197211.1) or (WP_003919182.1 and WP_004571741.1 and WP_081485248.1 and WP_085197211.1) or (WP_003919182.1 and WP_004571742.1 and WP_081485248.1 and WP_085197211.1)

16. Succinate dehydrogenase (SUCD1), EC 1.3.5.1
   FADH2 + Fumarate -> FAD + Succinate  (cytosol)
   Genes: WP_085197239.1 or (WP_003919182.1 and WP_003919183.1 and WP_081485248.1 and WP_085197211.1) or (WP_003919182.1 and WP_004571741.1 and WP_081485248.1 and WP_085197211.1) or (WP_003919182.1 and WP_004571742.1 and WP_081485248.1 and WP_085197211.1)